Pathway: Nicotinate and nicotinamide metabolism - Malacoplasma penetrans
KEGG pathway mpe00760
Organism: Malacoplasma penetrans (Prokaryotes > Bacteria > Mycoplasmatota > Malacoplasma)
Genes are placed on KEGG's reference pathway by orthology. The organism may not use every step.
Class: Metabolism > Metabolism of cofactors and vitamins

Reactions:
* Nicotinate D-ribonucleotide <=> Deamino-NAD+. ATP + Nicotinate D-ribonucleotide <=> Diphosphate + Deamino-NAD+ (R03005, EC 2.7.7.18). Catalysed by nicotinate-nucleotide adenylyltransferase: MYPE5200.
* Deamino-NAD+ => NAD+. ATP + Deamino-NAD+ + Ammonia <=> AMP + Diphosphate + NAD+ (R00189, EC 6.3.1.5). Catalysed by NAD+ synthase: MYPE1940.
* Nicotinate D-ribonucleotide <=> Nicotinate. Nicotinate D-ribonucleotide + Diphosphate + ADP + Orthophosphate <=> Nicotinate + 5-Phospho-alpha-D-ribose 1-diphosphate + ATP + H2O + H+ (R01724, EC 6.3.4.21). Catalysed by nicotinate phosphoribosyltransferase: MYPE9420.
* Nicotinate D-ribonucleoside <=> Nicotinate. Nicotinate D-ribonucleoside + Orthophosphate <=> Nicotinate + alpha-D-Ribose 1-phosphate + H+ (R02295, EC 2.4.2.1). Catalysed by purine-nucleoside phosphorylase: MYPE1040.
* Nicotinamide D-ribonucleotide <=> NAD+. ATP + Nicotinamide D-ribonucleotide <=> Diphosphate + NAD+ (R00137, EC 2.7.7.18). Catalysed by nicotinate-nucleotide adenylyltransferase: MYPE5200.
* NAD+ => NADP+. ATP + NAD+ <=> ADP + NADP+ (R00104, EC 2.7.1.23). Catalysed by NAD+ kinase: MYPE4600.
* Nicotinamide D-ribonucleotide => Nicotinate D-ribonucleotide. Nicotinamide D-ribonucleotide + H2O <=> Nicotinate D-ribonucleotide + Ammonia (R02322, EC 3.5.1.42). Catalysed by nicotinamide-nucleotide amidase: MYPE6400.
* Nicotinamide-beta-riboside <=> Nicotinamide. Nicotinamide-beta-riboside + Orthophosphate <=> Nicotinamide + alpha-D-Ribose 1-phosphate (R02294, EC 2.4.2.1). Catalysed by purine-nucleoside phosphorylase: MYPE1040.

Compounds on the reference map, across all species:
NAD+; NADP+; Pyruvate; Succinate; L-Aspartate; Glycerone phosphate; Fumarate; Nicotinamide; Propanoate; Succinate semialdehyde; Nicotinate; 4-Aminobutanoate; Nicotinamide D-ribonucleotide; Nicotine; Deamino-NAD+; 2,3-Dimethylmaleate; 6-Hydroxynicotinate; (S)-6-Hydroxynicotine; 2,5-Dihydroxypyridine; Nicotinate D-ribonucleotide; 6-Hydroxypseudooxynicotine; Maleic acid; Maleamate; Methylitaconate; 1-Methylnicotinamide; 2-Methyleneglutarate; (R)-6-Hydroxynicotine; 2,6-Dihydroxypyridine; Nicotinamide-beta-riboside; 2,3,6-Trihydroxypyridine; (2R,3S)-2,3-Dimethylmalate; Quinolinate; 6-Oxo-1,4,5,6-tetrahydronicotinate; Nicotinurate; Iminoaspartate; Nicotinate D-ribonucleoside; N1-Methyl-2-pyridone-5-carboxamide; N1-Methyl-4-pyridone-5-carboxamide; 1-Methylpyrrolinium; 2,6-Dihydroxynicotinate; 2,6-Dihydroxypseudooxynicotine; 4-Methylaminobutyrate; 2,6-Dihydroxy-N-methylmyosmine; Blue pigment; 2-Formylglutarate; (R)-Nicotine; (S)-2-(Hydroxymethyl)glutarate; N-Formylmaleamic acid; 4-Oxo-1-(3-pyridyl)-1-butanone; 3-Succinoylpyridine; 6-Hydroxy-3-succinoylpyridine; Pseudooxynicotine; 3,3'-Bipyridine-2,2',5,5',6,6'-hexol; 5-(N-Methyl-4,5-dihydro-1H-pyrrol-2-yl)pyridin-2-ol; N-Methylmyosmine

Related pathways:
* Citrate cycle (TCA cycle); Alanine, aspartate and glutamate metabolism; Tryptophan metabolism; Pyruvate metabolism
